Organism: Eremothecium sinecaudum. Proteins placed by automatic annotation (unreviewed entries).

Other members. Genes: AW171_hschr52924 (A0A0X8HT70)

Pathway: FMN biosynthesis (cofactor biosynthesis) in Eremothecium sinecaudum.
